MapMan bin: Chromatin organisation > organelle machinery > plastid nucleoid-associated activities
Species: Elaeis guineensis
Database: MapMan bin assignment (PLAZA 5.0)
Identifier: 12.6.2
Parent bin: Chromatin organisation > organelle machinery
Child terms with annotated genes: Chromatin organisation > organelle machinery > plastid nucleoid-associated activities > DNA-binding factor (PEND) (1); Chromatin organisation > organelle machinery > plastid nucleoid-associated activities > regulatory protein (TCP34) (1)

Chromatin organisation > organelle machinery > plastid nucleoid-associated activities > DNA-binding factor (PEND) (1):
- p5.00_sc00009_p0210

Chromatin organisation > organelle machinery > plastid nucleoid-associated activities > regulatory protein (TCP34) (1):
p5.00_sc00004_p0151
